A KEGG organism pathway
Organism: Kroppenstedtia pulmonis (Prokaryotes > Bacteria > Bacilli > Kroppenstedtia)
Projected from a reference pathway through KEGG orthologs, so not all of it need apply to this organism.
Only part of this genome's gene assignments is listed here.

[Interactions and regulation (reference wiring, genes placed by orthology)]
Sulfate/Thiosulfate is linked to the complex of cysA + cysW + cysT (relation type not given).
Orthophosphate is linked to the complex of pstA + pstC (relation type not given).
Molybdate is linked to the complex of modB + modA (relation type not given).
Oligopeptide is linked to the complex of GXN76_04250 [oppD]/GXN76_05825 [oppD] + GXN76_04245 [oppC] (relation type not given).
Adenosine/Inosine/Uridine is linked to GXN76_08645 [nupC] (relation type not given).
Zinc cation/Manganese/Fe2+ is linked to the complex of GXN76_06305 [troD] + GXN76_06310 [troC] + GXN76_06320 [troA] (relation type not given).
AI-2/D-Ribose/D-Xylose is linked to the complex of rbsC + rbsB (relation type not given).
Biotin is linked to the complex of GXN76_03520 [ecfA1] + GXN76_14695 [ecfA2] (relation type not given).

[Genes]
modB (GXN76_11855): molybdate transport system permease protein [K02018]
modA (GXN76_11860): molybdate transport system substrate-binding protein [K02020]
pstC (GXN76_05380): phosphate transport system permease protein [K02037]
pstA (GXN76_05385): phosphate transport system permease protein [K02038]
cysA (GXN76_10495): sulfate/thiosulfate transport system ATP-binding protein [K02045; EC 7.3.2.3]
cysT (GXN76_10505): sulfate/thiosulfate transport system permease protein [K02046]
cysW (GXN76_10500): sulfate/thiosulfate transport system permease protein [K02047]
rbsD (GXN76_04590): D-ribose pyranase [K06726; EC 5.4.99.62]
ftsE (GXN76_01035): cell division transport system ATP-binding protein [K09812]
rbsB (GXN76_04605): ribose transport system substrate-binding protein [K10439]
rbsC (GXN76_04600): ribose transport system permease protein [K10440]
GXN76_06320: zinc ABC transporter solute-binding protein [K11707]
GXN76_06310: metal ABC transporter permease [K11708]
GXN76_06305: metal ABC transporter permease [K11709]
GXN76_04245: ABC transporter permease [K15582]
GXN76_04250: ABC transporter ATP-binding protein [K15583]
GXN76_05825: ABC transporter ATP-binding protein [K15583]
cydC (GXN76_01350): ATP-binding cassette, subfamily C, bacterial CydC [K16012]
cydD (GXN76_01345): ATP-binding cassette, subfamily C, bacterial CydD [K16013]
GXN76_03520: ATP-binding cassette domain-containing protein [K16786; EC 7.-.-.-]
GXN76_14695: energy-coupling factor transporter ATPase [K16787; EC 7.-.-.-]
GXN76_10585: ABC transporter ATP-binding protein [K18104; EC 7.6.2.2]
GXN76_04960: ATP-binding cassette domain-containing protein [K18890]
GXN76_13625: ABC transporter ATP-binding protein [K20459]
GXN76_12035: ABC transporter permease subunit [K20460]
GXN76_13620: ABC transporter permease subunit [K20460]
GXN76_01980: ABC transporter permease subunit [K20461]
GXN76_10510: sulfate ABC transporter substrate-binding protein [K23163]
GXN76_08645: ABC transporter permease [K23536]

Name of this pathway: ABC transporters - Kroppenstedtia pulmonis
KEGG pathway kpul02010
Class: Environmental Information Processing > Membrane transport
